Organism: Homo sapiens
Evidence: text mining, prediction, high-throughput screens or automatic expansion of pathway diagrams; not curated as such by hand

Text-mined or predicted regulation:
TP53 (Cellular tumor antigen p53) induces transcription of [this gene product] [ExTRI; PMID 16603638]
Transcription factors without a cited paper, each regulates transcription of [this gene product]: BACH1, KLF1, LEF1, ZNF318 [ReMap, DoRothEA confidence D]; CEBPA, CTCF, E2F1, FOS, GATA2, GATA3, HNF4A, MITF, STAT1, TFAP2C [PAZAR, DoRothEA confidence D]; EGR1 [ENCODE-proximal, PAZAR, DoRothEA confidence D]; ZBTB7A [ENCODE-proximal]

Target: TUBB2A
Identifier: Q13885
Protein name: Tubulin beta-2A chain